Pathway: O-Antigen nucleotide sugar biosynthesis - Paenibacillus polygoni
KEGG pathway ppog00541
Organism: Paenibacillus polygoni (Prokaryotes > Bacteria > Bacilli > Paenibacillus)
Projected from a reference pathway through KEGG orthologs, so not all of it need apply to this organism.
Class: Metabolism > Glycan biosynthesis and metabolism

The O-antigen is a repetitive glycan polymer with a repeat unit of two to six sugar residues, and comprises the outermost and immunogenic domain of the lipopolysaccharide (map00540). Most of the sugar residues are derived from nucleotide sugars and the genes for their biosynthesis seem to be well conserved among Gram-negative bacterial species. They include UDP-sugars synthesized from Glc-1P via UDP-Glc or from GlcNAc-1P via UDP-GlcNAc, GDP-sugars synthesized from Fru-6P via GDP-Man, and dTDP-sugars and CDP-sugars synthesized from Glc-1P via dTDP-Glc and CDP-Glc, respectively. CMP-sugars are also synthesized from UDP-GlcNAc. The O-antigen nucleotide sugar biosynthesis genes often form gene clusters with glycosyltransferase genes and other processing genes such as for translocation and polymerization.

dTDP-L-Rha biosynthesis, Glc-1P => dTDP-L-Rha (module M00793, complete in this genome):
(1) D-Glucose 1-phosphate => dTDP-glucose. dTTP + D-Glucose 1-phosphate <=> Diphosphate + dTDP-glucose (R02328, EC 2.7.7.24). Catalysed by glucose-1-phosphate thymidylyltransferase: QPK24_13600, QPK24_19660, QPK24_21410.
(2) dTDP-glucose => dTDP-4-oxo-6-deoxy-D-glucose. dTDP-glucose <=> dTDP-4-oxo-6-deoxy-D-glucose + H2O (R06513, EC 4.2.1.46). Catalysed by dTDP-glucose 4,6-dehydratase: rfbB (QPK24_21400).
(3) dTDP-4-oxo-6-deoxy-D-glucose <=> dTDP-4-dehydro-beta-L-rhamnose (R06514, EC 5.1.3.13). Catalysed by dTDP-4-dehydrorhamnose 3,5-epimerase: rfbC (QPK24_21405).
(4) dTDP-4-dehydro-beta-L-rhamnose => dTDP-L-rhamnose. dTDP-L-rhamnose + NADP+ <=> dTDP-4-dehydro-beta-L-rhamnose + NADPH + H+ (R02777, EC 1.1.1.133). Catalysed by dTDP-4-dehydrorhamnose reductase: QPK24_19535, rfbD (QPK24_21395).

UDP-GalNAcA biosynthesis, UDP-GlcNAc => UDP-GalNAcA (module M01036, partly present):
(1) UDP-N-acetyl-alpha-D-glucosamine => UDP-N-acetyl-2-amino-2-deoxy-D-glucuronate. UDP-N-acetyl-alpha-D-glucosamine + 2 NAD+ + H2O <=> UDP-N-acetyl-2-amino-2-deoxy-D-glucuronate + 2 NADH + 2 H+ (R00421, EC 1.1.1.136). Catalysed by UDP-N-acetyl-D-glucosamine/UDP-N-acetyl-D-galactosamine dehydrogenase: QPK24_04635; UDP-N-acetyl-D-glucosamine dehydrogenase: QPK24_17120.
(2) UDP-N-acetyl-2-amino-2-deoxy-D-glucuronate <=> UDP-N-acetyl-D-galactosaminuronic acid. Reaction R08706. No gene is listed for this step.
(3) From the substrate of step 1: UDP-N-acetyl-alpha-D-glucosamine => UDP-N-acetyl-D-galactosamine. Reaction R00418. No gene is listed for this step.
(4) UDP-N-acetyl-D-galactosamine => UDP-N-acetyl-D-galactosaminuronic acid. UDP-N-acetyl-D-galactosamine + 2 NAD+ + H2O <=> UDP-N-acetyl-D-galactosaminuronic acid + 2 NADH + 2 H+ (R06894, EC 1.1.1.-). Catalysed by UDP-N-acetyl-D-glucosamine/UDP-N-acetyl-D-galactosamine dehydrogenase: QPK24_04635.

Further reactions:
  UDP-glucose => UDP-glucuronate. UDP-glucose + H2O + 2 NAD+ <=> UDP-glucuronate + 2 NADH + 2 H+ (R00286, EC 1.1.1.22). Catalysed by UDPglucose 6-dehydrogenase: QPK24_13595.
  UDP-N-acetyl-2-amino-2-deoxy-D-glucuronate => UDP-2-acetamido-2-deoxy-alpha-D-ribo-hex-3-uluronate. UDP-N-acetyl-2-amino-2-deoxy-D-glucuronate + NAD+ <=> UDP-2-acetamido-2-deoxy-alpha-D-ribo-hex-3-uluronate + NADH + H+ (R10140, EC 1.1.1.335). Catalysed by UDP-N-acetyl-2-amino-2-deoxyglucuronate dehydrogenase: QPK24_00930.
  UDP-N-acetyl-alpha-D-glucosamine <=> UDP-N-acetyl-D-mannosamine (R00420, EC 5.1.3.14). Catalysed by UDP-N-acetylglucosamine 2-epimerase (non-hydrolysing): wecB (QPK24_08760), wecB (QPK24_19545), wecB (QPK24_21900).
  N-Acetylneuraminate => N-Acetyl-D-mannosamine. N-Acetylneuraminate <=> N-Acetyl-D-mannosamine + Pyruvate (R01811, EC 4.1.3.3). Catalysed by N-acetylneuraminate lyase: QPK24_13950.
  D-Glucose 1-phosphate <=> UDP-glucose. UTP + D-Glucose 1-phosphate <=> Diphosphate + UDP-glucose (R00289, EC 2.7.7.9). Catalysed by UTP--glucose-1-phosphate uridylyltransferase: galU (QPK24_19595).
  N-Acetyl-alpha-D-glucosamine 1-phosphate => UDP-N-acetyl-alpha-D-glucosamine. UTP + N-Acetyl-alpha-D-glucosamine 1-phosphate <=> Diphosphate + UDP-N-acetyl-alpha-D-glucosamine (R00416, EC 2.7.7.23). Catalysed by bifunctional UDP-N-acetylglucosamine pyrophosphorylase / glucosamine-1-phosphate N-acetyltransferase: glmU (QPK24_00200).

Compounds on the reference map, across all species:
UDP-glucose; UDP-N-acetyl-alpha-D-glucosamine; UDP-alpha-D-galactose; D-Fructose 6-phosphate; GDP-mannose; D-Glucose 1-phosphate; CMP-N-acetylneuraminate; UDP-glucuronate; UDP-N-acetyl-D-galactosamine; N-Acetylneuraminate; D-Mannose 6-phosphate; GDP-L-fucose; CDP-glucose; UDP-D-galacturonate; D-Mannose 1-phosphate; N-Acetyl-D-mannosamine; dTDP-4-dehydro-beta-L-rhamnose; dTDP-glucose; UDP-N-acetyl-D-mannosamine; CDP-4-dehydro-6-deoxy-D-glucose; GDP-4-dehydro-6-deoxy-D-mannose; CDP-abequose; UDP-L-iduronate; GDP-6-deoxy-D-talose; GDP-6-deoxy-D-mannose; dTDP-6-deoxy-beta-L-talose; dTDP-L-rhamnose; CDP-3,6-dideoxy-D-glucose; CDP-3,6-dideoxy-D-mannose; UDP-alpha-D-galactofuranose; dTDP-4-amino-4,6-dideoxy-D-glucose; CDP-4-dehydro-3,6-dideoxy-D-glucose; dTDP-4-amino-4,6-dideoxy-D-galactose; N-Acetyl-alpha-D-glucosamine 1-phosphate; UDP-N-acetyl-2-amino-2-deoxy-D-glucuronate; UDP-2-acetamido-4-dehydro-2,6-dideoxyglucose; UDP-2-acetamido-4-amino-2,4,6-trideoxy-alpha-D-glucose; dTDP-4-acetamido-4,6-dideoxy-D-glucose; UDP-N-acetyl-D-mannosaminouronate; dTDP-D-fucose; dTDP-4-oxo-6-deoxy-D-glucose; dTDP-3-oxo-6-deoxy-D-glucose; dTDP-3-amino-3,6-dideoxy-D-glucose; UDP-N-acetyl-D-galactosaminuronic acid; CDP-4-dehydro-3,6-dideoxy-D-glucose epimer; CDP-ascarylose; UDP-2,3-diacetamido-2,3-dideoxy-alpha-D-glucuronate; UDP-2,3-diacetamido-2,3-dideoxy-alpha-D-mannuronate; UDP-2-acetamido-2,6-dideoxy-beta-L-arabino-hexos-4-ulose; dTDP-3-amino-3,6-dideoxy-alpha-D-galactopyranose; dTDP-3-dehydro-6-deoxy-alpha-D-galactopyranose; UDP-4-amino-4,6-dideoxy-N-acetyl-beta-L-altrosamine; UDP-2,4-bis(acetamido)-2,4,6-trideoxy-beta-L-altropyranose; 2,4-Bis(acetamido)-2,4,6-trideoxy-beta-L-altropyranose; Pseudaminic acid; CMP-pseudaminic acid; dTDP-3-acetamido-3,6-dideoxy-alpha-D-galactopyranose; UDP-2-acetamido-3-amino-2,3-dideoxy-alpha-D-glucuronate; UDP-2-acetamido-2-deoxy-alpha-D-ribo-hex-3-uluronate; dTDP-4-acetamido-4,6-dideoxy-alpha-D-galactose; GDP-4-dehydro-3,6-dideoxy-alpha-D-mannose; GDP-beta-L-colitose; GDP-4-amino-4,6-dideoxy-alpha-D-mannose; GDP-4-acetamido-4,6-dideoxy-alpha-D-mannose; dTDP-alpha-D-fucofuranose; UDP-2-acetamido-2,6-dideoxy-beta-L-talose; UDP-2-acetamido-2,6-dideoxy-beta-L-lyxo-4-hexulose; UDP-N-acetyl-beta-L-fucosamine; UDP-2-acetamido-2-deoxy-alpha-D-galacturonamide; UDP-2,3-dideoxy-2-acetamido-3-acetamidino-alpha-D-mannuronic acid; UDP-2-acetamido-4-(D-alanylamino)-2,4,6-trideoxy-alpha-D-glucopyranose; UDP-2-acetamido-4-(D-alanylamino)-2,4,6-trideoxy-alpha-D-mannopyranose; 2-Acetamido-4-(D-alanylamino)-2,4,6-trideoxy-D-mannopyranose; 5-N-Acetyl-7-N-(D-alanyl)-legionaminic acid; CMP-5-N-acetyl-7-N-(D-alanyl)-legionaminic acid; UDP-2,4-diacetamido-2,4,6-trideoxy-beta-L-idose; UDP-2,4-diacetamido-2,4,6-trideoxy-beta-L-gulose; 2,4-Diacetamido-2,4,6-trideoxy-beta-L-gulose; 5,7-Diacetamido-3,5,7,9-tetradeoxy-L-glycero-D-galacto-non-2-ulosonic acid; CMP-5,7-diacetamido-3,5,7,9-tetradeoxy-L-glycero-D-galacto-non-2-ulosonic acid; dTDP-3-acetamido-3,6-dideoxy-alpha-D-glucose; UDP-2-acetamido-2,6-dideoxy-beta-L-mannose; UDP-2-acetamido-2,6-dideoxy-beta-L-glucose; UDP-2-acetamido-2,6-dideoxy-alpha-D-galactose; UDP-2-acetamido-2,6-dideoxy-alpha-D-glucose; UDP-2,6-dideoxy-2-acetamidino-beta-L-galactose; UDP-4-amino-4,6-dideoxy-N-acetyl-beta-L-idosamine; GDP-N-formyl-alpha-D-perosamine; UDP-2-acetamido-4-amino-2,4,6-trideoxy-D-galactose; UDP-2-acetamido-2-deoxy-L-altruronic acid

Modules complete in this genome:
  dTDP-L-Rha biosynthesis, Glc-1P => dTDP-L-Rha (M00793)

Related pathways:
  Amino sugar and nucleotide sugar metabolism
